Pathway: Phenylalanine, tyrosine and tryptophan biosynthesis - Gordonia mangrovi
KEGG pathway gmg00400
Organism: Gordonia mangrovi (Prokaryotes > Bacteria > Actinomycetota > Gordonia)
The steps and any description are KEGG's general ones. This genome's genes are matched to them by orthology.
Class: Metabolism > Amino acid metabolism

## Shikimate pathway, phosphoenolpyruvate + erythrose-4P => chorismate (module M00022, complete in this genome)
(1) Phosphoenolpyruvate + D-Erythrose 4-phosphate => 2-Dehydro-3-deoxy-D-arabino-heptonate 7-phosphate. Phosphoenolpyruvate + D-Erythrose 4-phosphate + H2O <=> 2-Dehydro-3-deoxy-D-arabino-heptonate 7-phosphate + Orthophosphate (R01826, EC 2.5.1.54). Catalysed by 3-deoxy-7-phosphoheptulonate synthase: NWF22_00225, NWF22_18585.
(2) 2-Dehydro-3-deoxy-D-arabino-heptonate 7-phosphate => 3-Dehydroquinate. 2-Dehydro-3-deoxy-D-arabino-heptonate 7-phosphate <=> 3-Dehydroquinate + Orthophosphate (R03083, EC 4.2.3.4). Catalysed by 3-dehydroquinate synthase: aroB (NWF22_21785).
(3) 3-Dehydroquinate <=> 3-Dehydroshikimate. 3-Dehydroquinate <=> 3-Dehydroshikimate + H2O (R03084, EC 4.2.1.10). Catalysed by 3-dehydroquinate dehydratase II: aroQ (NWF22_11095).
(4) 3-Dehydroshikimate <=> Shikimate. Shikimate + NADP+ <=> 3-Dehydroshikimate + NADPH + H+ (R02413, EC 1.1.1.25). Catalysed by shikimate dehydrogenase: NWF22_23510.
(5) Shikimate => Shikimate 3-phosphate. ATP + Shikimate <=> ADP + Shikimate 3-phosphate (R02412, EC 2.7.1.71). Catalysed by shikimate kinase: NWF22_21780.
(6) Shikimate 3-phosphate <=> 5-O-(1-Carboxyvinyl)-3-phosphoshikimate. Phosphoenolpyruvate + Shikimate 3-phosphate <=> Orthophosphate + 5-O-(1-Carboxyvinyl)-3-phosphoshikimate (R03460, EC 2.5.1.19). Catalysed by 3-phosphoshikimate 1-carboxyvinyltransferase: aroA (NWF22_02780).
(7) 5-O-(1-Carboxyvinyl)-3-phosphoshikimate => Chorismate. 5-O-(1-Carboxyvinyl)-3-phosphoshikimate <=> Chorismate + Orthophosphate (R01714, EC 4.2.3.5). Catalysed by chorismate synthase: aroC (NWF22_21775).

## Tryptophan biosynthesis, chorismate => tryptophan (module M00023, partly present)
(1) Chorismate => Anthranilate. Chorismate + Ammonia <=> Anthranilate + Pyruvate + H2O (R00985, EC 4.1.3.27). Catalysed by anthranilate synthase component I: NWF22_24255. Alternatively: Chorismate + L-Glutamine <=> Anthranilate + Pyruvate + L-Glutamate (R00986, EC 4.1.3.27). Catalysed by anthranilate synthase component I: NWF22_24255.
(2) Anthranilate <=> N-(5-Phospho-D-ribosyl)anthranilate. N-(5-Phospho-D-ribosyl)anthranilate + Diphosphate <=> Anthranilate + 5-Phospho-alpha-D-ribose 1-diphosphate (R01073, EC 2.4.2.18). Catalysed by anthranilate phosphoribosyltransferase: trpD (NWF22_00310).
(3) N-(5-Phospho-D-ribosyl)anthranilate <=> 1-(2-Carboxyphenylamino)-1-deoxy-D-ribulose 5-phosphate (R03509, EC 5.3.1.24). Catalysed by phosphoribosyl isomerase A: priA (NWF22_24280).
(4) 1-(2-Carboxyphenylamino)-1-deoxy-D-ribulose 5-phosphate <=> Indoleglycerol phosphate. 1-(2-Carboxyphenylamino)-1-deoxy-D-ribulose 5-phosphate <=> Indoleglycerol phosphate + CO2 + H2O (R03508, EC 4.1.1.48). Catalysed by indole-3-glycerol phosphate synthase: trpC (NWF22_24245).
(5) Indoleglycerol phosphate <=> L-Tryptophan. L-Serine + Indoleglycerol phosphate <=> L-Tryptophan + D-Glyceraldehyde 3-phosphate + H2O (R02722, EC 4.2.1.20). Catalysed by tryptophan synthase alpha chain: trpA (NWF22_24235); tryptophan synthase beta chain: trpB (NWF22_24240); tryptophan synthase beta chain: NWF22_08655.

## Phenylalanine biosynthesis, chorismate => phenylpyruvate => phenylalanine (module M00024, partly present)
(1) Chorismate <=> Prephenate (R01715, EC 5.4.99.5). Catalysed by chorismate mutase: NWF22_17395.
(2) Prephenate => Phenylpyruvate. Prephenate <=> Phenylpyruvate + H2O + CO2 (R01373, EC 4.2.1.51). Catalysed by prephenate dehydratase: pheA (NWF22_10765).
(3) Phenylpyruvate <=> L-Phenylalanine. L-Phenylalanine + 2-Oxoglutarate <=> Phenylpyruvate + L-Glutamate (R00694, EC 2.6.1.9). Catalysed by histidinol-phosphate aminotransferase: cobC (NWF22_00520), hisC (NWF22_11255), NWF22_17370, NWF22_24300.

## Tyrosine biosynthesis, chorismate => HPP => tyrosine (module M00025, partly present)
(1) Chorismate <=> Prephenate. Reaction R01715 (NWF22_17395), as in step 1 of module M00024.
(2) Prephenate <=> 3-(4-Hydroxyphenyl)pyruvate. Prephenate + NAD+ <=> 3-(4-Hydroxyphenyl)pyruvate + CO2 + NADH + H+ (R01728, EC 1.3.1.12). Catalysed by prephenate dehydrogenase: NWF22_11290.
(3) 3-(4-Hydroxyphenyl)pyruvate <=> L-Tyrosine. L-Tyrosine + 2-Oxoglutarate <=> 3-(4-Hydroxyphenyl)pyruvate + L-Glutamate (R00734, EC 2.6.1.9). Catalysed by histidinol-phosphate aminotransferase: cobC, hisC, NWF22_17370, NWF22_24300.

## Further reactions
* L-Arogenate => L-Phenylalanine. L-Arogenate <=> L-Phenylalanine + H2O + CO2 (R00691, EC 4.2.1.51). Catalysed by prephenate dehydratase: pheA.
* Indoleglycerol phosphate <=> Indole. Indoleglycerol phosphate <=> Indole + D-Glyceraldehyde 3-phosphate (R02340, EC 4.2.1.20). Catalysed by tryptophan synthase alpha chain: trpA; tryptophan synthase beta chain: trpB; tryptophan synthase beta chain: NWF22_08655.
* Indole => L-Tryptophan. L-Serine + Indole <=> L-Tryptophan + H2O (R00674, EC 4.2.1.20). Catalysed by tryptophan synthase alpha chain: trpA; tryptophan synthase beta chain: trpB; tryptophan synthase beta chain: NWF22_08655.
* 6-Deoxy-5-ketofructose 1-phosphate + L-Aspartate 4-semialdehyde => 2-Amino-3,7-dideoxy-D-threo-hept-6-ulosonic acid. L-Aspartate 4-semialdehyde + 6-Deoxy-5-ketofructose 1-phosphate <=> 2-Amino-3,7-dideoxy-D-threo-hept-6-ulosonic acid + Hydroxypyruvaldehyde phosphate (R08568, EC 2.2.1.10). Catalysed by fructose-bisphosphate aldolase / 2-amino-3,7-dideoxy-D-threo-hept-6-ulosonate synthase: NWF22_16005.

## Modules complete in this genome
* Shikimate pathway, phosphoenolpyruvate + erythrose-4P => chorismate (M00022)
